Folate Metabolism in Sphingobacterium mizutaii DSM 11724
Subsystem of EMBL GEMs Sphingobacterium mizutaii DSM 11724, a genome-scale metabolic model of Sphingobacterium mizutaii DSM 11724. It holds 11 reactions and 12 genes.
The model file names no subsystems; reactions are grouped by the subsystem or pathway that their identifiers have in BiGG, VMH, KEGG or MetaCyc, so a group may be only a fragment of its pathway.

1. Alkaline phosphatase  Dihydroneopterin (AKP1), EC 3.1.3.1
   2-Amino-4-hydroxy-6-(erythro-1,2,3-trihydroxypropyl)dihydropteridine triphosphate + 3 H2O => Dihydroneopterin + 2 H+ + 3 Phosphate  (cytosol)
   Genes: CKW03_RS08920 or CKW03_RS14010

2. Dihydrofolate reductase (DHFOR2)
   7,8-Dihydrofolate + Nicotinamide adenine dinucleotide phosphate <=> Nicotinamide adenine dinucleotide phosphate - reduced + Folate  (cytosol)
   Genes: CKW03_RS05535

3. Glycolaldehyde dehydrogenase (GCALDD), EC 1.2.1.21
   Glycolaldehyde + H2O + Nicotinamide adenine dinucleotide => Glycolate + 2 H+ + Nicotinamide adenine dinucleotide - reduced  (cytosol)
   Genes: CKW03_RS00605

4. 2-amino-4-hydroxy-6-hydroxymethyldihydropteridine diphosphokinase (HPPK)
   ATP + 2 Amino 4 hydroxy 6 hydroxymethyl 7 8 dihydropteridine => AMP + H+ + 2 Amino 4 hydroxy 6 hydroxymethyl 7 8 dihydropteridine diphosphate  (cytosol)
   Genes: folB or folK

5. Dihydropteroate synthase (FOLD3), EC 2.5.1.15
   4-Aminobenzoate + 2 Amino 4 hydroxy 6 hydroxymethyl 7 8 dihydropteridine diphosphate => Dihydropteroate + Diphosphate  (cytosol)
   Genes: folP

6. Methylenetetrahydrofolate dehydrogenase (NADP) (MTHFD), EC 1.5.1.5
   5,10-Methylenetetrahydrofolate + Nicotinamide adenine dinucleotide phosphate <=> 5,10-Methenyltetrahydrofolate + Nicotinamide adenine dinucleotide phosphate - reduced  (cytosol)
   Genes: CKW03_RS09975

7. Methenyltetrahydrofolate cyclohydrolase (MTHFC), EC 3.5.4.9
   H2O + 5,10-Methenyltetrahydrofolate <=> 10-Formyltetrahydrofolate + H+  (cytosol)
   Genes: CKW03_RS09975

8. Formyltetrahydrofolate deformylase (FTHFD), EC 3.5.1.10
   10-Formyltetrahydrofolate + H2O => Formate + H+ + 5,6,7,8-Tetrahydrofolate  (cytosol)
   Genes: purU

9. Tetrahydrofolate aminomethyltransferase (THFAT), EC 2.1.2.10
   H2O + 5,10-Methenyltetrahydrofolate => 5-Formyltetrahydrofolate + H+  (cytosol)
   Genes: CKW03_RS03290

10. Aminomethyltransferase (FOMETRi), EC 2.1.2.10
   5-Formyltetrahydrofolate + H+ => H2O + 5,10-Methenyltetrahydrofolate  (cytosol)
   Genes: WP_093101082.1

11. 5 10 methylenetetrahydrofolatereductase  NADPH (MTHFR3), EC 1.5.1.20
   2 H+ + 5,10-Methylenetetrahydrofolate + Nicotinamide adenine dinucleotide phosphate - reduced => 5-Methyltetrahydrofolate + Nicotinamide adenine dinucleotide phosphate  (cytosol)
   Genes: CKW03_RS17180